A KEGG organism pathway
Organism: Tessaracoccus lacteus (Prokaryotes > Bacteria > Actinomycetota > Tessaracoccus)
The steps and any description are KEGG's general ones. This genome's genes are matched to them by orthology.
Only part of this genome's gene assignments is listed here.

[Genes]
  secA (QH948_06300): preprotein translocase subunit SecA [K03070; EC 7.4.2.8]
  secE (QH948_03610): preprotein translocase subunit SecE [K03073]
  secF (QH948_07295): preprotein translocase subunit SecF [K03074]
  secG (QH948_04845): preprotein translocase subunit SecG [K03075]
  secY (QH948_03880): preprotein translocase subunit SecY [K03076]
  ffh (QH948_09075): signal recognition particle subunit SRP54 [K03106; EC 3.6.5.4]
  ftsY (QH948_09080): fused signal recognition particle receptor [K03110]
  tatC (QH948_08640): sec-independent protein translocase protein TatC [K03118]
  yajC (QH948_07305): preprotein translocase subunit YajC [K03210]
  yidC (QH948_00180): YidC/Oxa1 family membrane protein insertase [K03217]

Name of this pathway: Bacterial secretion system - Tessaracoccus lacteus
KEGG pathway tls03070
Class: Environmental Information Processing > Membrane transport
